MapMan bin: Lipid metabolism > lipid degradation > phospholipase activities
Species: Helianthus annuus
Database: MapMan bin assignment (PLAZA 5.0)
Identifier: 5.7.2
Parent bin: Lipid metabolism > lipid degradation
Child terms with annotated genes: Lipid metabolism > lipid degradation > phospholipase activities > phospholipase A1 activities (25); Lipid metabolism > lipid degradation > phospholipase activities > phospholipase A2 activities (36); Lipid metabolism > lipid degradation > phospholipase activities > phospholipase C activities (3); Lipid metabolism > lipid degradation > phospholipase activities > phospholipase D activities (20)

Lipid metabolism > lipid degradation > phospholipase activities > phospholipase A1 activities (25):
- HanXRQChr12g0382141
- HanXRQChr06g0170641
- HanXRQChr05g0152761
- HanXRQChr01g0005201
- HanXRQChr16g0521341
- HanXRQChr03g0092991
- HanXRQChr06g0167901
- HanXRQChr04g0120241
- HanXRQChr06g0168351
- HanXRQChr06g0167811
- HanXRQChr13g0401131
- HanXRQChr15g0481581
- HanXRQChr10g0285391
- HanXRQChr05g0130071
- HanXRQChr15g0464201
- HanXRQChr03g0062111
- HanXRQChr04g0095491
- HanXRQChr04g0106061
- HanXRQChr03g0092971
- HanXRQChr03g0078501
- HanXRQChr05g0152751
- HanXRQChr11g0325811
- HanXRQChr10g0313601
- HanXRQChr01g0003891
- HanXRQChr04g0095501

Lipid metabolism > lipid degradation > phospholipase activities > phospholipase A2 activities (36):
- HanXRQChr01g0003641
- HanXRQChr02g0038241
- HanXRQChr02g0038251
- HanXRQChr02g0038271
- HanXRQChr02g0038291
- HanXRQChr02g0038351
- HanXRQChr02g0038691
- HanXRQChr03g0067121
- HanXRQChr03g0067351
- HanXRQChr03g0067441
- HanXRQChr03g0069251
- HanXRQChr04g0104101
- HanXRQChr05g0129871
- HanXRQChr08g0218941
- HanXRQChr09g0245241
- HanXRQChr09g0245751
- HanXRQChr09g0245971
- HanXRQChr09g0245981
- HanXRQChr09g0245991
- HanXRQChr09g0249691
- HanXRQChr09g0258061
- HanXRQChr09g0263501
- HanXRQChr09g0263511
- HanXRQChr09g0263521
- HanXRQChr12g0367621
- HanXRQChr12g0368831
- HanXRQChr14g0437451
- HanXRQChr14g0456931
- HanXRQChr15g0466701
- HanXRQChr15g0471381
- HanXRQChr15g0489961
- HanXRQChr15g0489971
- HanXRQChr15g0494451
- HanXRQChr15g0494481
- HanXRQChr15g0496651
- HanXRQChr16g0507481

Lipid metabolism > lipid degradation > phospholipase activities > phospholipase C activities (3):
HanXRQChr07g0203011, HanXRQChr16g0522671, HanXRQChr04g0109201

Lipid metabolism > lipid degradation > phospholipase activities > phospholipase D activities (20):
- HanXRQChr07g0199221
- HanXRQChr14g0428501
- HanXRQChr09g0257051
- HanXRQChr06g0165161
- HanXRQChr10g0302351
- HanXRQChr04g0096851
- HanXRQChr13g0413971
- HanXRQChr03g0083791
- HanXRQChr16g0523551
- HanXRQChr12g0356271
- HanXRQChr13g0387511
- HanXRQChr11g0353611
- HanXRQChr06g0169321
- HanXRQChr12g0358741
- HanXRQChr10g0293451
- HanXRQChr06g0169211
- HanXRQChr07g0192481
- HanXRQChr06g0165151
- HanXRQChr03g0093601
- HanXRQChr13g0426061
